Dimethylallyl diphosphate biosynthesis in Metabacillus lacus

Class: Isoprenoid biosynthesis. Proteins placed by automatic annotation (unreviewed entries).

Sub-pathway: dimethylallyl diphosphate from (2E)-4-hydroxy-3-methylbutenyl diphosphate
Step 1 of 1: 4-hydroxy-3-methylbut-2-enyl diphosphate reductase (EC 1.17.7.4). Genes: ispH (GJU40_03760, A0A7X2LYV1)
  isopentenyl diphosphate + 2 oxidized [2Fe-2S]-[ferredoxin] + H2O = (2E)-4-hydroxy-3-methylbut-2-enyl diphosphate + 2 reduced [2Fe-2S]-[ferredoxin] + 2 H(+) [RHEA:24488]
  dimethylallyl diphosphate + 2 oxidized [2Fe-2S]-[ferredoxin] + H2O = (2E)-4-hydroxy-3-methylbut-2-enyl diphosphate + 2 reduced [2Fe-2S]-[ferredoxin] + 2 H(+) [RHEA:24825]
